L-kynurenine degradation in Aspergillus violaceofuscus CBS 115571

Class: Amino-acid degradation. Proteins placed by automatic annotation (unreviewed entries).

Sub-pathway: L-alanine and anthranilate from L-kynurenine
Step 1 of 1: kynureninase (EC 3.7.1.3). Genes: BNA5 (BO99DRAFT_471679, A0A2V5HCC4)
  L-kynurenine + H2O = anthranilate + L-alanine + H(+) [RHEA:16813]
  3-hydroxy-L-kynurenine + H2O = 3-hydroxyanthranilate + L-alanine + H(+) [RHEA:25143]
Step 1 of 1: kynureninase (EC 3.7.1.3). Genes: BNA5 (BO99DRAFT_476362, A0A2V5I6Z4)
  3-hydroxy-L-kynurenine + H2O = 3-hydroxyanthranilate + L-alanine + H(+) [RHEA:25143]
  L-kynurenine + H2O = anthranilate + L-alanine + H(+) [RHEA:16813]
